A KEGG organism pathway
Organism: Francisella salimarina (Prokaryotes > Bacteria > other Gammaproteobacteria > Francisella)
Projected from a reference pathway through KEGG orthologs, so not all of it need apply to this organism.

Reactions:
- Gangliotriaosylceramide-II3 sulfate => Lactosylceramide sulfate. Gangliotriaosylceramide-II3 sulfate + H2O <=> Lactosylceramide sulfate + N-Acetyl-D-galactosamine (R12963, EC 3.2.1.52). Catalysed by hexosaminidase: KQR59_05740.
- Globoside => alpha-D-Galactosyl-(1->4)-beta-D-galactosyl-(1->4)-beta-D-glucosyl-(1<->1)-ceramide. alpha-D-Galactosyl-(1->4)-beta-D-galactosyl-(1->4)-beta-D-glucosyl-(1<->1)-ceramide + N-Acetyl-D-galactosamine <=> Globoside + H2O (R04184, EC 3.2.1.52). Catalysed by hexosaminidase: KQR59_05740.
- N-Acetyl-D-galactosaminyl-(N-acetylneuraminyl)-D-galactosyl-D-glucosylceramide => GM3. N-Acetyl-D-galactosaminyl-(N-acetylneuraminyl)-D-galactosyl-D-glucosylceramide + H2O <=> GM3 + N-Acetyl-D-galactosamine (R04586, EC 3.2.1.52). Catalysed by hexosaminidase: KQR59_05740.
- GA2 => Lactosylceramide. GA2 + H2O <=> Lactosylceramide + N-Acetyl-D-galactosamine (R03492, EC 3.2.1.52). Catalysed by hexosaminidase: KQR59_05740.

The pathway described above: Sphingolipid metabolism - Francisella salimarina
KEGG pathway fsr00600
Class: Metabolism > Lipid metabolism
